L-methionine biosynthesis via salvage pathway in Robinsoniella peoriensis

Class: Amino-acid biosynthesis. Proteins placed by automatic annotation (unreviewed entries).

Other members. Genes: mtnN (DSM106044_03431, A0A4U8Q4S4)
